L-cysteine biosynthesis in Emergencia timonensis

Class: Amino-acid biosynthesis. Proteins placed by automatic annotation (unreviewed entries).

Sub-pathway: L-cysteine from L-serine
Step 1 of 2: serine O-acetyltransferase (EC 2.3.1.30). Genes: cysE (DW099_17470, A0A415DUU4)
  L-serine + acetyl-CoA = O-acetyl-L-serine + CoA [RHEA:24560]
Step 2 of 2: cysteine synthase (EC 2.5.1.47). Genes: cysK (DW099_15830, A0A415DWY4), cysK (DW099_11200, A0A415E0W8), cysK (DW099_12365, A0A415E1Q6)
  O-acetyl-L-serine + hydrogen sulfide = L-cysteine + acetate [RHEA:14829]
